Target: A6IA62
Organism: Rattus norvegicus (translated from human by orthology)
Identifier: A6IA62

Regulation collected from pathway and interaction resources:
- E2f4 regulates transcription of A6IA62 [HTRIdb; PMID 17531812]
- Binding partners, no direction known: AABR07033579.3 [HuRI, IntAct; PMID 32296183]; Dazap2 [HuRI, IntAct; PMID 25416956, 31515488, 32296183]; Krtap6-5 [HuRI, IntAct; PMID 32296183]; Rbpms [HPRD, HuRI, IntAct, SPIKE; PMID 16189514, 25416956]; Trip13 [HPRD, HuRI, IntAct, SPIKE; PMID 16189514, 25416956, 32296183]